Glycerophospholipid metabolism in Sphingomonas hankookensis CN3
Subsystem of EMBL GEMs Sphingomonas hankookensis CN3, a genome-scale metabolic model of Sphingomonas hankookensis CN3. It holds 117 reactions and 17 genes.
The model file names no subsystems; reactions are grouped by the subsystem or pathway that their identifiers have in BiGG, VMH, KEGG or MetaCyc, so a group may be only a fragment of its pathway.

reaction | equation | compartment | EC | gene rule | PMID
ACPPAT120: Acyl-(acyl carrier protein):phosphate acyltransferase (C12:0) | Dodecanoyl-ACP (n-C12:0ACP) + H+ + Phosphate -> Acyl carrier protein + Dodecanoly-phosphate (n-C12:0) | cytosol | - | WP_055760552.1 and WP_066692471.1 | -
APG3PAT120: Acyl-phosphate:glycerol-3-phosphate acyltransferase (C12:0) | Dodecanoly-phosphate (n-C12:0) + Glycerol 3-phosphate -> 1-dodecanoyl-sn-glycerol 3-phosphate + H+ + Phosphate | cytosol | - | WP_084401340.1 | -
AGPAT120: 1-tetradecanoyl-sn-glycerol 3-phosphate O-acyltransferase (n-C12:0) | 1-dodecanoyl-sn-glycerol 3-phosphate + Dodecanoyl-ACP (n-C12:0ACP) -> Acyl carrier protein + 1,2-didodecanoyl-sn-glycerol 3-phosphate | cytosol | 2.3.1.51 | WP_066692161.1 | -
DASYN120: CDP-diacylglycerol synthetase (n-C12:0) | CTP + H+ + 1,2-didodecanoyl-sn-glycerol 3-phosphate -> CDP-1,2-didodecanoylglycerol + Diphosphate | cytosol | 2.7.7.41 | WP_084401508.1 | -
PGSA120: Phosphatidylglycerol synthase (n-C12:0) | CDP-1,2-didodecanoylglycerol + Glycerol 3-phosphate -> CMP + H+ + Phosphatidylglycerophosphate (didodecanoyl, n-C12:0) | cytosol | 2.7.8.5 | WP_066690373.1 | -
PSSA120: Phosphatidylserine syntase (n-C12:0) | CDP-1,2-didodecanoylglycerol + L-Serine -> CMP + H+ + Phosphatidylserine (didodecanoyl, n-C12:0) | cytosol | 2.7.8.8 | - | -
PSD120: Phosphatidylserine decarboxylase (n-C12:0) | H+ + Phosphatidylserine (didodecanoyl, n-C12:0) -> CO2 + Phosphatidylethanolamine (didodecanoyl, n-C12:0) | cytosol | 4.1.1.65 | WP_066689849.1 or WP_066691297.1 | -
ACPPAT140: Acyl-(acyl carrier protein):phosphate acyltransferase (C14:0) | H+ + Myristoyl-ACP (n-C14:0ACP) + Phosphate -> Acyl carrier protein + Tetradecanoyl-phosphate (n-C14:0) | cytosol | - | WP_055760552.1 and WP_066692471.1 | -
APG3PAT140: Acyl-phosphate:glycerol-3-phosphate acyltransferase (C14:0) | Glycerol 3-phosphate + Tetradecanoyl-phosphate (n-C14:0) -> 1-tetradecanoyl-sn-glycerol 3-phosphate + H+ + Phosphate | cytosol | - | WP_084401340.1 | -
AGPAT140: 1-tetradecanoyl-sn-glycerol 3-phosphate O-acyltransferase (n-C14:0) | 1-tetradecanoyl-sn-glycerol 3-phosphate + Myristoyl-ACP (n-C14:0ACP) -> Acyl carrier protein + 1,2-ditetradecanoyl-sn-glycerol 3-phosphate | cytosol | 2.3.1.51 | WP_066692161.1 | -
DASYN140: CDP-diacylglycerol synthetase (n-C14:0) | CTP + H+ + 1,2-ditetradecanoyl-sn-glycerol 3-phosphate -> CDP-1,2-ditetradecanoylglycerol + Diphosphate | cytosol | 2.7.7.41 | WP_084401508.1 | -
PGSA140: Phosphatidylglycerol synthase (n-C14:0) | CDP-1,2-ditetradecanoylglycerol + Glycerol 3-phosphate -> CMP + H+ + Phosphatidylglycerophosphate (ditetradecanoyl, n-C14:0) | cytosol | - | WP_066690373.1 | -
PSSA140: Phosphatidylserine syntase (n-C14:0) | CDP-1,2-ditetradecanoylglycerol + L-Serine -> CMP + H+ + Phosphatidylserine (ditetradecanoyl, n-C14:0) | cytosol | - | - | -
PSD140: Phosphatidylserine decarboxylase (n-C14:0) | H+ + Phosphatidylserine (ditetradecanoyl, n-C14:0) -> CO2 + Phosphatidylethanolamine (ditetradecanoyl, n-C14:0) | cytosol | - | WP_066689849.1 or WP_066691297.1 | -
ACPPAT141: Acyl-(acyl carrier protein):phosphate acyltransferase (C14:1) | H+ + Phosphate + Cis-tetradec-7-enoyl-[acyl-carrier protein] (n-C14:1) -> Acyl carrier protein + Tetradecanoyl-phosphate (n-C14:1) | cytosol | - | WP_055760552.1 and WP_066692471.1 | -
APG3PAT141: Acyl-phosphate:glycerol-3-phosphate acyltransferase (C14:1) | Glycerol 3-phosphate + Tetradecanoyl-phosphate (n-C14:1) -> 1-tetradec-7-enoyl-sn-glycerol 3-phosphate + H+ + Phosphate | cytosol | - | WP_084401340.1 | -
AGPAT141: 1-tetradec-7-enoyl-sn-glycerol 3-phosphate O-acyltransferase (n-C14:1) | 1-tetradec-7-enoyl-sn-glycerol 3-phosphate + Cis-tetradec-7-enoyl-[acyl-carrier protein] (n-C14:1) -> Acyl carrier protein + 1,2-ditetradec-7-enoyl-sn-glycerol 3-phosphate | cytosol | 2.3.1.51 | WP_066692161.1 | -
DASYN141: CDP-diacylglycerol synthetase (n-C14:1) | CTP + H+ + 1,2-ditetradec-7-enoyl-sn-glycerol 3-phosphate -> CDP-1,2-ditetradec-7-enoylglycerol + Diphosphate | cytosol | 2.7.7.41 | WP_084401508.1 | -
PGSA141: Phosphatidylglycerol synthase (n-C14:1) | CDP-1,2-ditetradec-7-enoylglycerol + Glycerol 3-phosphate -> CMP + H+ + Phosphatidylglycerophosphate (ditetradec-7-enoyl, n-C14:1) | cytosol | - | WP_066690373.1 | -
PSSA141: Phosphatidylserine syntase (n-C14:1) | CDP-1,2-ditetradec-7-enoylglycerol + L-Serine -> CMP + H+ + Phosphatidylserine (ditetradec-7-enoyl, n-C14:1) | cytosol | - | - | -
PSD141: Phosphatidylserine decarboxylase (n-C14:1) | H+ + Phosphatidylserine (ditetradec-7-enoyl, n-C14:1) -> CO2 + Phosphatidylethanolamine (ditetradec-7-enoyl, n-C14:1) | cytosol | - | WP_066689849.1 or WP_066691297.1 | -
ACPPAT160: Acyl-(acyl carrier protein):phosphate acyltransferase (C16:0) | H+ + Palmitoyl-ACP (n-C16:0ACP) + Phosphate -> Acyl carrier protein + Hexadecanoyl-phosphate (n-C16:0) | cytosol | - | WP_055760552.1 and WP_066692471.1 | -
APG3PAT160: Acyl-phosphate:glycerol-3-phosphate acyltransferase (C16:0) | Glycerol 3-phosphate + Hexadecanoyl-phosphate (n-C16:0) -> 1-hexadecanoyl-sn-glycerol 3-phosphate + H+ + Phosphate | cytosol | - | WP_084401340.1 | -
AGPAT160: 1-hexadecanoyl-sn-glycerol 3-phosphate O-acyltransferase (n-C16:0) | 1-hexadecanoyl-sn-glycerol 3-phosphate + Palmitoyl-ACP (n-C16:0ACP) -> Acyl carrier protein + 1,2-dihexadecanoyl-sn-glycerol 3-phosphate | cytosol | 2.3.1.51 | WP_066692161.1 or WP_066692738.1 | -
DASYN160: CDP-diacylglycerol synthetase (n-C16:0) | CTP + H+ + 1,2-dihexadecanoyl-sn-glycerol 3-phosphate -> CDP-1,2-dihexadecanoylglycerol + Diphosphate | cytosol | 2.7.7.41 | WP_084401508.1 | -
CDPPT160 | CDP-1,2-dihexadecanoylglycerol + Myo-Inositol -> CMP + H+ + Phosphatidyl 1D myo inositol | cytosol | - | - | -
PGSA160: Phosphatidylglycerol synthase (n-C16:0) | CDP-1,2-dihexadecanoylglycerol + Glycerol 3-phosphate -> CMP + H+ + Phosphatidylglycerophosphate (dihexadecanoyl, n-C16:0) | cytosol | 2.7.8.5 | WP_066690373.1 | -
PSSA160: Phosphatidylserine syntase (n-C16:0) | CDP-1,2-dihexadecanoylglycerol + L-Serine -> CMP + H+ + Phosphatidylserine (dihexadecanoyl, n-C16:0) | cytosol | 2.7.8.8 | WP_066689850.1 | -
PSD160: Phosphatidylserine decarboxylase (n-C16:0) | H+ + Phosphatidylserine (dihexadecanoyl, n-C16:0) -> CO2 + Phosphatidylethanolamine (dihexadecanoyl, n-C16:0) | cytosol | 4.1.1.65 | WP_066689849.1 or WP_066691297.1 | -
ACPPAT161: Acyl-(acyl carrier protein):phosphate acyltransferase (C16:1) | H+ + Cis-hexadec-9-enoyl-[acyl-carrier protein] (n-C16:1) + Phosphate -> Acyl carrier protein + Hexadecanoyl-phosphate (n-C16:1) | cytosol | - | WP_055760552.1 and WP_066692471.1 | -
APG3PAT161: Acyl-phosphate:glycerol-3-phosphate acyltransferase (C16:1) | Glycerol 3-phosphate + Hexadecanoyl-phosphate (n-C16:1) -> 1-hexadec-9-enoyl-sn-glycerol 3-phosphate + H+ + Phosphate | cytosol | - | WP_084401340.1 | -
AGPAT161: 1-hexadec-7-enoyl-sn-glycerol 3-phosphate O-acyltransferase (n-C16:1) | 1-hexadec-9-enoyl-sn-glycerol 3-phosphate + Cis-hexadec-9-enoyl-[acyl-carrier protein] (n-C16:1) -> Acyl carrier protein + 1,2-dihexadec-9-enoyl-sn-glycerol 3-phosphate | cytosol | 2.3.1.51 | WP_066692161.1 | -
DASYN161: CDP-diacylglycerol synthetase (n-C16:1) | CTP + H+ + 1,2-dihexadec-9-enoyl-sn-glycerol 3-phosphate -> CDP-1,2-dihexadec-9-enoylglycerol + Diphosphate | cytosol | 2.7.7.41 | WP_084401508.1 | -
PGSA161: Phosphatidylglycerol synthase (n-C16:1) | CDP-1,2-dihexadec-9-enoylglycerol + Glycerol 3-phosphate -> CMP + H+ + Phosphatidylglycerophosphate (dihexadec-9-enoyl, n-C16:1) | cytosol | 2.7.8.5 | WP_066690373.1 | -
PSSA161: Phosphatidylserine syntase (n-C16:1) | CDP-1,2-dihexadec-9-enoylglycerol + L-Serine -> CMP + H+ + Phosphatidylserine (dihexadec-9-enoyl, n-C16:1) | cytosol | 2.7.8.8 | - | -
PSD161: Phosphatidylserine decarboxylase (n-C16:1) | H+ + Phosphatidylserine (dihexadec-9-enoyl, n-C16:1) -> CO2 + Phosphatidylethanolamine (dihexadec-9enoyl, n-C16:1) | cytosol | 4.1.1.65 | WP_066689849.1 or WP_066691297.1 | -
ACPPAT180: Acyl-(acyl carrier protein):phosphate acyltransferase (C18:0) | H+ + Octadecanoyl-ACP (n-C18:0ACP) + Phosphate -> Acyl carrier protein + Octadecanoyl-phosphate (n-C18:0) | cytosol | - | WP_055760552.1 and WP_066692471.1 | -
APG3PAT180: Acyl-phosphate:glycerol-3-phosphate acyltransferase (C18:0) | Glycerol 3-phosphate + Octadecanoyl-phosphate (n-C18:0) -> 1-octadecanoyl-sn-glycerol 3-phosphate + H+ + Phosphate | cytosol | - | WP_084401340.1 | -
AGPAT180: 1-octadecanoyl-sn-glycerol 3-phosphate O-acyltransferase (n-C18:0) | 1-octadecanoyl-sn-glycerol 3-phosphate + Octadecanoyl-ACP (n-C18:0ACP) -> Acyl carrier protein + 1,2-dioctadecanoyl-sn-glycerol 3-phosphate | cytosol | 2.3.1.51 | WP_066692161.1 | -
DASYN180: CDP-diacylglycerol synthetase (n-C18:0) | CTP + H+ + 1,2-dioctadecanoyl-sn-glycerol 3-phosphate -> CDP-1,2-dioctadecanoylglycerol + Diphosphate | cytosol | 2.7.7.41 | WP_084401508.1 | -
PGSA180: Phosphatidylglycerol synthase (n-C18:0) | CDP-1,2-dioctadecanoylglycerol + Glycerol 3-phosphate -> CMP + H+ + Phosphatidylglycerophosphate (dioctadecanoyl, n-C18:0) | cytosol | 2.7.8.5 | WP_066690373.1 | -
PSSA180: Phosphatidylserine syntase (n-C18:0) | CDP-1,2-dioctadecanoylglycerol + L-Serine -> CMP + H+ + Phosphatidylserine (dioctadecanoyl, n-C18:0) | cytosol | 2.7.8.8 | WP_066689850.1 | -
PSD180: Phosphatidylserine decarboxylase (n-C18:0) | H+ + Phosphatidylserine (dioctadecanoyl, n-C18:0) -> CO2 + Phosphatidylethanolamine (dioctadecanoyl, n-C18:0) | cytosol | 4.1.1.65 | WP_066689849.1 or WP_066691297.1 | -
ACPPAT181: Acyl-(acyl carrier protein):phosphate acyltransferase (C18:1) | H+ + Cis-octadec-11-enoyl-[acyl-carrier protein] (n-C18:1) + Phosphate -> Acyl carrier protein + Octadecanoyl-phosphate (n-C18:1) | cytosol | - | WP_055760552.1 and WP_066692471.1 | -
APG3PAT181: Acyl-phosphate:glycerol-3-phosphate acyltransferase (C18:1) | Glycerol 3-phosphate + Octadecanoyl-phosphate (n-C18:1) -> 1-octadec-11-enoyl-sn-glycerol 3-phosphate + H+ + Phosphate | cytosol | - | WP_084401340.1 | -
AGPAT181: 1-octadec-7-enoyl-sn-glycerol 3-phosphate O-acyltransferase (n-C18:1) | 1-octadec-11-enoyl-sn-glycerol 3-phosphate + Cis-octadec-11-enoyl-[acyl-carrier protein] (n-C18:1) -> Acyl carrier protein + 1,2-dioctadec-11-enoyl-sn-glycerol 3-phosphate | cytosol | 2.3.1.51 | WP_066692161.1 | -
DASYN181: CDP-diacylglycerol synthetase (n-C18:1) | CTP + H+ + 1,2-dioctadec-11-enoyl-sn-glycerol 3-phosphate -> CDP-1,2-dioctadec-11-enoylglycerol + Diphosphate | cytosol | 2.7.7.41 | WP_084401508.1 | -
PGSA181: Phosphatidylglycerol synthase (n-C18:1) | CDP-1,2-dioctadec-11-enoylglycerol + Glycerol 3-phosphate -> CMP + H+ + Phosphatidylglycerophosphate (dioctadec-11-enoyl, n-C18:1) | cytosol | 2.7.8.5 | WP_066690373.1 | -
PSSA181: Phosphatidylserine syntase (n-C18:1) | CDP-1,2-dioctadec-11-enoylglycerol + L-Serine -> CMP + H+ + Phosphatidylserine (dioctadec-11-enoyl, n-C18:1) | cytosol | 2.7.8.8 | - | -
PSD181: Phosphatidylserine decarboxylase (n-C18:1) | H+ + Phosphatidylserine (dioctadec-11-enoyl, n-C18:1) -> CO2 + Phosphatidylethanolamine (dioctadec-11-enoyl, n-C18:1) | cytosol | 4.1.1.65 | WP_066689849.1 or WP_066691297.1 | -
DAGK160: Diacylglycerol kinase (n-C16:0) | 1,2-Diacyl-sn-glycerol (dihexadecanoyl, n-C16:0) + ATP -> ADP + H+ + 1,2-dihexadecanoyl-sn-glycerol 3-phosphate | cytosol | 2.7.1.107 | - | -
LPLIPAL2A141: Lysophospholipase L2 (2-acylglycerophosphotidate, n-C14:1) | 2-tetradec-7-enoyl-sn-glycerol 3-phosphate + H2O -> Glycerol 3-phosphate + 2 H+ + Tetradecenoate (n-C14:1) | cytosol | 3.1.1.5 | WP_066690213.1 | -
G3PD1: Glycerol-3-phosphate dehydrogenase (NAD) | Glycerol 3-phosphate + NAD+ <-> Dihydroxyacetone phosphate + H+ + NADH | cytosol | 1.1.1.94 | WP_066690058.1 or WP_066690210.1 | -
2AGPEAT141: 2-acyl-glycerophospho-ethanolamine acyltransferase (n-C14:1) | 2-Acyl-sn-glycero-3-phosphoethanolamine (n-C14:1) + ATP + Tetradecenoate (n-C14:1) -> AMP + Phosphatidylethanolamine (ditetradec-7-enoyl, n-C14:1) + Diphosphate | cytosol | - | WP_066688340.1 or WP_066690370.1 | -
2AGPGAT141: 2-acyl-glycerophospho-glycerol acyltransferase (n-C14:1) | 2-Acyl-sn-glycero-3-phosphoglycerol (n-C14:1) + ATP + Tetradecenoate (n-C14:1) -> AMP + Phosphatidylglycerol (ditetradec-7-enoyl, n-C14:1) + Diphosphate | cytosol | - | WP_066688340.1 or WP_066690370.1 | -
LPLIPAL2A161: Lysophospholipase L2 (2-acylglycerophosphotidate, n-C16:1) | 2-hexadec-9-enoyl-sn-glycerol 3-phosphate + H2O -> Glycerol 3-phosphate + 2 H+ + Hexadecenoate (n-C16:1) | cytosol | - | WP_066690213.1 | -
2AGPEAT161: 2-acyl-glycerophospho-ethanolamine acyltransferase (n-C16:1) | 2-Acyl-sn-glycero-3-phosphoethanolamine (n-C16:1) + ATP + Hexadecenoate (n-C16:1) -> AMP + Phosphatidylethanolamine (dihexadec-9enoyl, n-C16:1) + Diphosphate | cytosol | - | WP_066688340.1 or WP_066690370.1 | -
2AGPGAT161: 2-acyl-glycerophospho-glycerol acyltransferase (n-C16:1) | 2-Acyl-sn-glycero-3-phosphoglycerol (n-C16:1) + ATP + Hexadecenoate (n-C16:1) -> AMP + Phosphatidylglycerol (dihexadec-9-enoyl, n-C16:1) + Diphosphate | cytosol | - | WP_066688340.1 or WP_066690370.1 | -
LPLIPAL2E120: Lysophospholipase L2 (2-acylglycerophosphoethanolamine, n-C12:0) | 2-Acyl-sn-glycero-3-phosphoethanolamine (n-C12:0) + H2O -> Dodecanoate (n-C12:0) + Sn-Glycero-3-phosphoethanolamine + H+ | cytosol | - | WP_066690213.1 | -
2AGPEAT120: 2-acyl-glycerophospho-ethanolamine acyltransferase (n-C12:0) | 2-Acyl-sn-glycero-3-phosphoethanolamine (n-C12:0) + ATP + Dodecanoate (n-C12:0) -> AMP + Phosphatidylethanolamine (didodecanoyl, n-C12:0) + Diphosphate | cytosol | - | WP_066688340.1 or WP_066690370.1 | -
2AGPGAT120: 2-acyl-glycerophospho-glycerol acyltransferase (n-C12:0) | 2-Acyl-sn-glycero-3-phosphoglycerol (n-C12:0) + ATP + Dodecanoate (n-C12:0) -> AMP + Phosphatidylglycerol (didodecanoyl, n-C12:0) + Diphosphate | cytosol | - | WP_066688340.1 or WP_066690370.1 | -
GPDDA2: Glycerophosphodiester phosphodiesterase (Glycerophosphoethanolamine) | Sn-Glycero-3-phosphoethanolamine + H2O -> Ethanolamine + Glycerol 3-phosphate + H+ | cytosol | 3.1.4.46 | WP_084401586.1 | -
LPLIPAL2E140: Lysophospholipase L2 (2-acylglycerophosphoethanolamine, n-C14:0) | 2-Acyl-sn-glycero-3-phosphoethanolamine (n-C14:0) + H2O -> Sn-Glycero-3-phosphoethanolamine + H+ + Tetradecanoate (n-C14:0) | cytosol | - | WP_066690213.1 | -
2AGPEAT140: 2-acyl-glycerophospho-ethanolamine acyltransferase (n-C14:0) | 2-Acyl-sn-glycero-3-phosphoethanolamine (n-C14:0) + ATP + Tetradecanoate (n-C14:0) -> AMP + Phosphatidylethanolamine (ditetradecanoyl, n-C14:0) + Diphosphate | cytosol | - | WP_066688340.1 or WP_066690370.1 | -
2AGPGAT140: 2-acyl-glycerophospho-glycerol acyltransferase (n-C14:0) | 2-Acyl-sn-glycero-3-phosphoglycerol (n-C14:0) + ATP + Tetradecanoate (n-C14:0) -> AMP + Phosphatidylglycerol (ditetradecanoyl, n-C14:0) + Diphosphate | cytosol | - | WP_066688340.1 or WP_066690370.1 | -
LPLIPAL2E141: Lysophospholipase L2 (2-acylglycerophosphoethanolamine, n-C14:1) | 2-Acyl-sn-glycero-3-phosphoethanolamine (n-C14:1) + H2O -> Sn-Glycero-3-phosphoethanolamine + H+ + Tetradecenoate (n-C14:1) | cytosol | - | WP_066690213.1 | -
LPLIPAL2E160: Lysophospholipase L2 (2-acylglycerophosphoethanolamine, n-C16:0) | 2-Acyl-sn-glycero-3-phosphoethanolamine (n-C16:0) + H2O -> Sn-Glycero-3-phosphoethanolamine + H+ + Hexadecanoate (n-C16:0) | cytosol | 3.1.1.5 | WP_066690213.1 | -
2AGPEAT160: 2-acyl-glycerophospho-ethanolamine acyltransferase (n-C16:0) | 2-Acyl-sn-glycero-3-phosphoethanolamine (n-C16:0) + ATP + Hexadecanoate (n-C16:0) -> AMP + Phosphatidylethanolamine (dihexadecanoyl, n-C16:0) + Diphosphate | cytosol | 2.3.1.40 | WP_066688340.1 or WP_066690370.1 | -
2AGPGAT160: 2-acyl-glycerophospho-glycerol acyltransferase (n-C16:0) | 2-Acyl-sn-glycero-3-phosphoglycerol (n-C16:0) + ATP + Hexadecanoate (n-C16:0) -> AMP + Phosphatidylglycerol (dihexadecanoyl, n-C16:0) + Diphosphate | cytosol | - | WP_066688340.1 or WP_066690370.1 | -
LPLIPAL2E161: Lysophospholipase L2 (2-acylglycerophosphoethanolamine, n-C16:1) | 2-Acyl-sn-glycero-3-phosphoethanolamine (n-C16:1) + H2O -> Sn-Glycero-3-phosphoethanolamine + H+ + Hexadecenoate (n-C16:1) | cytosol | - | WP_066690213.1 | -
LPLIPAL2E180: Lysophospholipase L2 (2-acylglycerophosphoethanolamine, n-C18:0) | 2-Acyl-sn-glycero-3-phosphoethanolamine (n-C18:0) + H2O -> Sn-Glycero-3-phosphoethanolamine + H+ + Octadecanoate (n-C18:0) | cytosol | 3.1.1.5 | WP_066690213.1 | -
2AGPEAT180: 2-acyl-glycerophospho-ethanolamine acyltransferase (n-C18:0) | 2-Acyl-sn-glycero-3-phosphoethanolamine (n-C18:0) + ATP + Octadecanoate (n-C18:0) -> AMP + Phosphatidylethanolamine (dioctadecanoyl, n-C18:0) + Diphosphate | cytosol | 2.3.1.40 | WP_066688340.1 or WP_066690370.1 | -
2AGPGAT180: 2-acyl-glycerophospho-glycerol acyltransferase (n-C18:0) | 2-Acyl-sn-glycero-3-phosphoglycerol (n-C18:0) + ATP + Octadecanoate (n-C18:0) -> AMP + Phosphatidylglycerol (dioctadecanoyl, n-C18:0) + Diphosphate | cytosol | - | WP_066688340.1 or WP_066690370.1 | -
LPLIPAL2E181: Lysophospholipase L2 (2-acylglycerophosphoethanolamine, n-C18:1) | 2-Acyl-sn-glycero-3-phosphoethanolamine (n-C18:1) + H2O -> Sn-Glycero-3-phosphoethanolamine + H+ + Octadecenoate (n-C18:1) | cytosol | - | WP_066690213.1 | -
2AGPEAT181: 2-acyl-glycerophospho-ethanolamine acyltransferase (n-C18:1) | 2-Acyl-sn-glycero-3-phosphoethanolamine (n-C18:1) + ATP + Octadecenoate (n-C18:1) -> AMP + Phosphatidylethanolamine (dioctadec-11-enoyl, n-C18:1) + Diphosphate | cytosol | - | WP_066688340.1 or WP_066690370.1 | -
2AGPGAT181: 2-acyl-glycerophospho-glycerol acyltransferase (n-C18:1) | 2-Acyl-sn-glycero-3-phosphoglycerol (n-C18:1) + ATP + Octadecenoate (n-C18:1) -> AMP + Phosphatidylglycerol (dioctadec-11-enoyl, n-C18:1) + Diphosphate | cytosol | - | WP_066688340.1 or WP_066690370.1 | -
LPLIPAL2G120: Lysophospholipase L2 (2-acylglycerophosphoglycerol, n-C12:0) | 2-Acyl-sn-glycero-3-phosphoglycerol (n-C12:0) + H2O -> Dodecanoate (n-C12:0) + Glycerophosphoglycerol + H+ | cytosol | - | WP_066690213.1 | -
GPDDA4: Glycerophosphodiester phosphodiesterase (Glycerophosphoglycerol) | Glycerophosphoglycerol + H2O -> Glycerol + Glycerol 3-phosphate + H+ | cytosol | 3.1.4.46 | - | -
LPLIPAL2G140: Lysophospholipase L2 (2-acylglycerophosphoglycerol, n-C14:0) | 2-Acyl-sn-glycero-3-phosphoglycerol (n-C14:0) + H2O -> Glycerophosphoglycerol + H+ + Tetradecanoate (n-C14:0) | cytosol | - | WP_066690213.1 | -
LPLIPAL2G141: Lysophospholipase L2 (2-acylglycerophosphoglycerol, n-C14:1) | 2-Acyl-sn-glycero-3-phosphoglycerol (n-C14:1) + H2O -> Glycerophosphoglycerol + H+ + Tetradecenoate (n-C14:1) | cytosol | - | WP_066690213.1 | -
LPLIPAL2G160: Lysophospholipase L2 (2-acylglycerophosphoglycerol, n-C16:0) | 2-Acyl-sn-glycero-3-phosphoglycerol (n-C16:0) + H2O -> Glycerophosphoglycerol + H+ + Hexadecanoate (n-C16:0) | cytosol | - | WP_066690213.1 | -
LPLIPAL2G161: Lysophospholipase L2 (2-acylglycerophosphoglycerol, n-C16:1) | 2-Acyl-sn-glycero-3-phosphoglycerol (n-C16:1) + H2O -> Glycerophosphoglycerol + H+ + Hexadecenoate (n-C16:1) | cytosol | - | WP_066690213.1 | -
LPLIPAL2G180: Lysophospholipase L2 (2-acylglycerophosphoglycerol, n-C18:0) | 2-Acyl-sn-glycero-3-phosphoglycerol (n-C18:0) + H2O -> Glycerophosphoglycerol + H+ + Octadecanoate (n-C18:0) | cytosol | - | WP_066690213.1 | -
LPLIPAL2G181: Lysophospholipase L2 (2-acylglycerophosphoglycerol, n-C18:1) | 2-Acyl-sn-glycero-3-phosphoglycerol (n-C18:1) + H2O -> Glycerophosphoglycerol + H+ + Octadecenoate (n-C18:1) | cytosol | - | WP_066690213.1 | -
PGPP120pp: Phosphatidylglycerol phosphate phosphatase (periplasm, n-C14:0) | H2O + Phosphatidylglycerophosphate (didodecanoyl, n-C12:0) -> Phosphatidylglycerol (didodecanoyl, n-C12:0) + Phosphate | periplasm | 3.1.3.27 | - | -
PLIPA1G120pp: Phospholipase A1 (phosphatidylglycerol, n-C12:0) (periplasm) | H2O + Phosphatidylglycerol (didodecanoyl, n-C12:0) -> 2-Acyl-sn-glycero-3-phosphoglycerol (n-C12:0) + Dodecanoate (n-C12:0) + H+ | periplasm | - | - | -
PGPP140pp: Phosphatidylglycerol phosphate phosphatase (periplasm, n-C14:0) | H2O + Phosphatidylglycerophosphate (ditetradecanoyl, n-C14:0) -> Phosphatidylglycerol (ditetradecanoyl, n-C14:0) + Phosphate | periplasm | - | - | -
PLIPA1G140pp: Phospholipase A1 (phosphatidylglycerol, n-C14:0) (periplasm) | H2O + Phosphatidylglycerol (ditetradecanoyl, n-C14:0) -> 2-Acyl-sn-glycero-3-phosphoglycerol (n-C14:0) + H+ + Tetradecanoate (n-C14:0) | periplasm | - | - | -
PGPP141pp: Phosphatidylglycerol phosphate phosphatase (periplasm, n-C14:1) | H2O + Phosphatidylglycerophosphate (ditetradec-7-enoyl, n-C14:1) -> Phosphatidylglycerol (ditetradec-7-enoyl, n-C14:1) + Phosphate | periplasm | - | - | -
PLIPA1G141pp: Phospholipase A1 (phosphatidylglycerol, n-C14:1) (periplasm) | H2O + Phosphatidylglycerol (ditetradec-7-enoyl, n-C14:1) -> 2-Acyl-sn-glycero-3-phosphoglycerol (n-C14:1) + H+ + Tetradecenoate (n-C14:1) | periplasm | - | - | -
PGPP160pp: Phosphatidylglycerol phosphate phosphatase (periplasm, n-C16:0) | H2O + Phosphatidylglycerophosphate (dihexadecanoyl, n-C16:0) -> Phosphatidylglycerol (dihexadecanoyl, n-C16:0) + Phosphate | periplasm | 3.1.3.27 | - | -
PLIPA1G160pp: Phospholipase A1 (phosphatidylglycerol, n-C16:0) (periplasm) | H2O + Phosphatidylglycerol (dihexadecanoyl, n-C16:0) -> 2-Acyl-sn-glycero-3-phosphoglycerol (n-C16:0) + H+ + Hexadecanoate (n-C16:0) | periplasm | - | - | -
PGPP161pp: Phosphatidylglycerol phosphate phosphatase (periplasm, n-C16:1) | H2O + Phosphatidylglycerophosphate (dihexadec-9-enoyl, n-C16:1) -> Phosphatidylglycerol (dihexadec-9-enoyl, n-C16:1) + Phosphate | periplasm | 3.1.3.27 | - | -
PLIPA1G161pp: Phospholipase A1 (phosphatidylglycerol, n-C16:1) (periplasm) | H2O + Phosphatidylglycerol (dihexadec-9-enoyl, n-C16:1) -> 2-Acyl-sn-glycero-3-phosphoglycerol (n-C16:1) + H+ + Hexadecenoate (n-C16:1) | periplasm | - | - | -
PGPP180pp: Phosphatidylglycerol phosphate phosphatase (periplasm, n-C18:0) | H2O + Phosphatidylglycerophosphate (dioctadecanoyl, n-C18:0) -> Phosphatidylglycerol (dioctadecanoyl, n-C18:0) + Phosphate | periplasm | 3.1.3.27 | - | -
PLIPA1G180pp: Phospholipase A1 (phosphatidylglycerol, n-C18:0) (periplasm) | H2O + Phosphatidylglycerol (dioctadecanoyl, n-C18:0) -> 2-Acyl-sn-glycero-3-phosphoglycerol (n-C18:0) + H+ + Octadecanoate (n-C18:0) | periplasm | - | - | -
PGPP181pp: Phosphatidylglycerol phosphate phosphatase (periplasm, n-C18:1) | H2O + Phosphatidylglycerophosphate (dioctadec-11-enoyl, n-C18:1) -> Phosphatidylglycerol (dioctadec-11-enoyl, n-C18:1) + Phosphate | periplasm | 3.1.3.27 | - | -
PLIPA1G181pp: Phospholipase A1 (phosphatidylglycerol, n-C18:1) (periplasm) | H2O + Phosphatidylglycerol (dioctadec-11-enoyl, n-C18:1) -> 2-Acyl-sn-glycero-3-phosphoglycerol (n-C18:1) + H+ + Octadecenoate (n-C18:1) | periplasm | - | - | -
PLIPA1A141pp: Phospholipase A1 (phosphatidate, n-C14:1) (periplasm) | H2O + 1,2-ditetradec-7-enoyl-sn-glycerol 3-phosphate -> 2-tetradec-7-enoyl-sn-glycerol 3-phosphate + Tetradecenoate (n-C14:1) | periplasm | 3.1.1.32 | - | -
PLIPA1A161pp: Phospholipase A1 (phosphatidate, n-C16:1) (periplasm) | H2O + 1,2-dihexadec-9-enoyl-sn-glycerol 3-phosphate -> 2-hexadec-9-enoyl-sn-glycerol 3-phosphate + Hexadecenoate (n-C16:1) | periplasm | - | - | -
PLIPA1E120pp: Phospholipase A1 (phosphatidylethanolamine, n-C12:0) (periplasm) | H2O + Phosphatidylethanolamine (didodecanoyl, n-C12:0) -> 2-Acyl-sn-glycero-3-phosphoethanolamine (n-C12:0) + Dodecanoate (n-C12:0) + H+ | periplasm | - | - | -
PLIPA1E140pp: Phospholipase A1 (phosphatidylethanolamine, n-C14:0) (periplasm) | H2O + Phosphatidylethanolamine (ditetradecanoyl, n-C14:0) -> 2-Acyl-sn-glycero-3-phosphoethanolamine (n-C14:0) + H+ + Tetradecanoate (n-C14:0) | periplasm | - | - | -
PLIPA1E141pp: Phospholipase A1 (phosphatidylethanolamine, n-C14:1) (periplasm) | H2O + Phosphatidylethanolamine (ditetradec-7-enoyl, n-C14:1) -> 2-Acyl-sn-glycero-3-phosphoethanolamine (n-C14:1) + H+ + Tetradecenoate (n-C14:1) | periplasm | - | - | -
PLIPA1E160pp: Phospholipase A1 (phosphatidylethanolamine, n-C16:0) (periplasm) | H2O + Phosphatidylethanolamine (dihexadecanoyl, n-C16:0) -> 2-Acyl-sn-glycero-3-phosphoethanolamine (n-C16:0) + H+ + Hexadecanoate (n-C16:0) | periplasm | 3.1.1.32 | - | -
PLIPA1E161pp: Phospholipase A1 (phosphatidylethanolamine, n-C16:1) (periplasm) | H2O + Phosphatidylethanolamine (dihexadec-9enoyl, n-C16:1) -> 2-Acyl-sn-glycero-3-phosphoethanolamine (n-C16:1) + H+ + Hexadecenoate (n-C16:1) | periplasm | - | - | -
PLIPA1E180pp: Phospholipase A1 (phosphatidylethanolamine, n-C18:0) (periplasm) | H2O + Phosphatidylethanolamine (dioctadecanoyl, n-C18:0) -> 2-Acyl-sn-glycero-3-phosphoethanolamine (n-C18:0) + H+ + Octadecanoate (n-C18:0) | periplasm | 3.1.1.32 | - | -
PLIPA1E181pp: Phospholipase A1 (phosphatidylethanolamine, n-C18:1) (periplasm) | H2O + Phosphatidylethanolamine (dioctadec-11-enoyl, n-C18:1) -> 2-Acyl-sn-glycero-3-phosphoethanolamine (n-C18:1) + H+ + Octadecenoate (n-C18:1) | periplasm | - | - | -
PLIPA2A120pp: Phospholipase A2 (phosphatidate, n-C12:0) (periplasm) | H2O + 1,2-didodecanoyl-sn-glycerol 3-phosphate -> 1-dodecanoyl-sn-glycerol 3-phosphate + Dodecanoate (n-C12:0) + H+ | periplasm | 3.1.1.4 | - | -
LPLIPAL1A120pp: Lysophospholipase L1 (2-acylglycerophosphotidate, n-C12:0) (periplasm) | 1-dodecanoyl-sn-glycerol 3-phosphate + H2O -> Dodecanoate (n-C12:0) + Glycerol 3-phosphate + H+ | periplasm | 3.1.1.5 | WP_066688983.1 | -
PLIPA2A140pp: Phospholipase A2 (phosphatidate, n-C14:0) (periplasm) | H2O + 1,2-ditetradecanoyl-sn-glycerol 3-phosphate -> 1-tetradecanoyl-sn-glycerol 3-phosphate + H+ + Tetradecanoate (n-C14:0) | periplasm | 3.1.1.4 | - | -
LPLIPAL1A140pp: Lysophospholipase L1 (2-acylglycerophosphotidate, n-C14:0) (periplasm) | 1-tetradecanoyl-sn-glycerol 3-phosphate + H2O -> Glycerol 3-phosphate + H+ + Tetradecanoate (n-C14:0) | periplasm | 3.1.1.5 | WP_066688983.1 | -
PLIPA2A160pp: Phospholipase A2 (phosphatidate, n-C16:0) (periplasm) | H2O + 1,2-dihexadecanoyl-sn-glycerol 3-phosphate -> 1-hexadecanoyl-sn-glycerol 3-phosphate + H+ + Hexadecanoate (n-C16:0) | periplasm | 3.1.1.4 | - | -
LPLIPAL1A160pp: Lysophospholipase L1 (2-acylglycerophosphotidate, n-C16:0) (periplasm) | 1-hexadecanoyl-sn-glycerol 3-phosphate + H2O -> Glycerol 3-phosphate + H+ + Hexadecanoate (n-C16:0) | periplasm | 3.1.1.5 | WP_066688983.1 | -
PLIPA2A180pp: Phospholipase A2 (phosphatidate, n-C18:0) (periplasm) | H2O + 1,2-dioctadecanoyl-sn-glycerol 3-phosphate -> 1-octadecanoyl-sn-glycerol 3-phosphate + H+ + Octadecanoate (n-C18:0) | periplasm | 3.1.1.4 | - | -
LPLIPAL1A180pp: Lysophospholipase L1 (2-acylglycerophosphotidate, n-C18:0) (periplasm) | 1-octadecanoyl-sn-glycerol 3-phosphate + H2O -> Glycerol 3-phosphate + H+ + Octadecanoate (n-C18:0) | periplasm | 3.1.1.5 | WP_066688983.1 | -
PLIPA2A181pp: Phospholipase A2 (phosphatidate, n-C18:1) (periplasm) | H2O + 1,2-dioctadec-11-enoyl-sn-glycerol 3-phosphate -> 1-octadec-11-enoyl-sn-glycerol 3-phosphate + H+ + Octadecenoate (n-C18:1) | periplasm | - | - | -
LPLIPAL1A181pp: Lysophospholipase L1 (2-acylglycerophosphotidate, n-C18:1) (periplasm) | 1-octadec-11-enoyl-sn-glycerol 3-phosphate + H2O -> Glycerol 3-phosphate + H+ + Octadecenoate (n-C18:1) | periplasm | - | WP_066688983.1 | -

Genes: WP_066688340.1, WP_066690370.1, WP_055760552.1, WP_066692471.1, WP_066692161.1, WP_066692738.1, WP_084401340.1, WP_084401508.1, WP_066690058.1, WP_066690210.1, WP_084401586.1, WP_066688983.1, WP_066690213.1, WP_066690373.1, WP_066689849.1, WP_066691297.1, WP_066689850.1